N(7)-methylguanine-tRNA biosynthesis in Formosimonas limnophila

Class: tRNA modification. Proteins placed by automatic annotation (unreviewed entries).

Member: tRNA (guanine(46)-N(7))-methyltransferase (EC 2.1.1.33). Genes: trmB (GCM10009007_14750, A0A8J3CL70)
  guanosine(46) in tRNA + S-adenosyl-L-methionine = N(7)-methylguanosine(46) in tRNA + S-adenosyl-L-homocysteine [RHEA:42708]
